Pathway: Arabinogalactan biosynthesis - Mycobacterium - Amycolatopsis mongoliensis
KEGG pathway amog00572
Organism: Amycolatopsis mongoliensis (Prokaryotes > Bacteria > Actinomycetota > Amycolatopsis)
Genes are placed on KEGG's reference pathway by orthology. The organism may not use every step.
Class: Metabolism > Glycan biosynthesis and metabolism

[Galactofuranan biosynthesis, decaprenyl phosphate + UDP-GlcNAc (+ dTDP-Rha/UDP-Galf) => GL-5 (module M00888, complete in this genome)]
1) Decaprenol phosphate + UDP-N-acetyl-D-glucosamine => GlcNAc-pyrophosphoryldecaprenol. UDP-N-acetyl-D-glucosamine + Decaprenol phosphate <=> UMP + GlcNAc-pyrophosphoryldecaprenol (R12075, EC 2.7.8.35). Catalysed by UDP-GlcNAc:undecaprenyl-phosphate/decaprenyl-phosphate GlcNAc-1-phosphate transferase: QRX60_20550.
2) GlcNAc-pyrophosphoryldecaprenol + dTDP-L-rhamnose => Rhamnosyl-N-acetyl-glucosaminyl-decaprenyl diphosphate. dTDP-L-rhamnose + GlcNAc-pyrophosphoryldecaprenol <=> dTDP + Rhamnosyl-N-acetyl-glucosaminyl-decaprenyl diphosphate (R12077, EC 2.4.1.289). Catalysed by N-acetylglucosaminyl-diphospho-decaprenol L-rhamnosyltransferase: QRX60_06225.
3) Rhamnosyl-N-acetyl-glucosaminyl-decaprenyl diphosphate + UDP-alpha-D-galactofuranose => Glycolipid 3. UDP-alpha-D-galactofuranose + Rhamnosyl-N-acetyl-glucosaminyl-decaprenyl diphosphate <=> UDP + Glycolipid 3 (R12078, EC 2.4.1.287). Catalysed by rhamnopyranosyl-N-acetylglucosaminyl-diphospho-decaprenol beta-1,3/1,4-galactofuranosyltransferase: QRX60_10200.
4) Glycolipid 3 => Glycolipid 4. UDP-alpha-D-galactofuranose + Glycolipid 3 <=> UDP + Glycolipid 4 (R12079, EC 2.4.1.287). Catalysed by rhamnopyranosyl-N-acetylglucosaminyl-diphospho-decaprenol beta-1,3/1,4-galactofuranosyltransferase: QRX60_10200.
5) Glycolipid 4 => Glycolipid 5. UDP-alpha-D-galactofuranose + Glycolipid 4 <=> UDP + Glycolipid 5 (R12080, EC 2.4.1.288). Catalysed by galactofuranosylgalactofuranosylrhamnosyl-N-acetylglucosaminyl-diphospho-decaprenol beta-1,5/1,6-galactofuranosyltransferase: QRX60_10255, QRX60_30165, QRX60_36510.

[Other genes on the map]
- QRX60_21985: alpha-(1->3)-arabinofuranosyltransferase [K16648; EC 2.4.2.-]

[Modules complete in this genome]
- Galactofuranan biosynthesis, decaprenyl phosphate + UDP-GlcNAc (+ dTDP-Rha/UDP-Galf) => GL-5 (M00888)
